Organism: Oryza sativa ssp. indica
Source: MapMan bin assignment (PLAZA 5.0)

Genes assigned to this bin (1):
- OsR498G0509666400.01

MapMan bin: RNA biosynthesis > RNA polymerase II-dependent transcription > RNA polymerase-II assembly and nuclear import > assembly factor (RPAP3)
Identifier: 15.3.1.1
Parent bin: RNA biosynthesis > RNA polymerase II-dependent transcription > RNA polymerase-II assembly and nuclear import
